A KEGG organism pathway
Organism: Shigella flexneri NCTC1 (serotype 2a) (Prokaryotes > Bacteria > Enterobacteria > Shigella)
The steps and any description are KEGG's general ones. This genome's genes are matched to them by orthology.

[Reaction sequence 1]
(1) Putrescine => gamma-L-Glutamylputrescine. ATP + L-Glutamate + Putrescine <=> ADP + Orthophosphate + gamma-L-Glutamylputrescine (R07414, EC 6.3.1.11). Catalysed by gamma-glutamylputrescine synthase: puuA (NCTC1_01377).
(2) gamma-L-Glutamylputrescine => gamma-Glutamyl-gamma-aminobutyraldehyde. gamma-L-Glutamylputrescine + H2O + Oxygen <=> gamma-Glutamyl-gamma-aminobutyraldehyde + Ammonia + Hydrogen peroxide (R07415, EC 1.4.3.-). Catalysed by gamma-glutamylputrescine oxidase: puuB (NCTC1_01381).
(3) gamma-Glutamyl-gamma-aminobutyraldehyde => 4-(L-gamma-Glutamylamino)butanoate. gamma-Glutamyl-gamma-aminobutyraldehyde + NAD+ + H2O <=> 4-(L-gamma-Glutamylamino)butanoate + NADH + H+ (R07417, EC 1.2.1.99). Catalysed by 4-(gamma-glutamylamino)butanal dehydrogenase: puuC (NCTC1_01380). Alternatively: gamma-Glutamyl-gamma-aminobutyraldehyde + NADP+ + H2O <=> 4-(L-gamma-Glutamylamino)butanoate + NADPH + H+ (R07418, EC 1.2.1.99). Catalysed by 4-(gamma-glutamylamino)butanal dehydrogenase: puuC.
(4) 4-(L-gamma-Glutamylamino)butanoate => 4-Aminobutanoate. 4-(L-gamma-Glutamylamino)butanoate + H2O <=> 4-Aminobutanoate + L-Glutamate (R07419, EC 3.5.1.94). Catalysed by gamma-glutamyl-gamma-aminobutyrate hydrolase: puuD (NCTC1_01378).

[Reaction sequence 2]
(1) L-Arginine => N2-Succinyl-L-arginine. Succinyl-CoA + L-Arginine <=> CoA + N2-Succinyl-L-arginine (R00832, EC 2.3.1.109). Catalysed by arginine N-succinyltransferase: astA (NCTC1_01596).
(2) N2-Succinyl-L-arginine => N2-Succinyl-L-ornithine. N2-Succinyl-L-arginine + 2 H2O <=> N2-Succinyl-L-ornithine + CO2 + 2 Ammonia (R04189, EC 3.5.3.23). Catalysed by succinylarginine dihydrolase: astB_1 (NCTC1_01598).
(3) N2-Succinyl-L-ornithine => N-Succinyl-L-glutamate 5-semialdehyde. N2-Succinyl-L-ornithine + 2-Oxoglutarate <=> N-Succinyl-L-glutamate 5-semialdehyde + L-Glutamate (R04217, EC 2.6.1.81). Catalysed by succinylornithine aminotransferase: astC_2 (NCTC1_01595).
(4) N-Succinyl-L-glutamate 5-semialdehyde => N-Succinyl-L-glutamate. N-Succinyl-L-glutamate 5-semialdehyde + NAD+ + H2O <=> N-Succinyl-L-glutamate + NADH + H+ (R05049, EC 1.2.1.71). Catalysed by succinylglutamic semialdehyde dehydrogenase: astD (NCTC1_01597).
(5) N-Succinyl-L-glutamate => L-Glutamate. N-Succinyl-L-glutamate + H2O <=> L-Glutamate + Succinate (R00411, EC 3.5.1.96). Catalysed by succinylglutamate desuccinylase: astE (NCTC1_01600).

[Reaction sequence 3]
(1) L-Arginine => Agmatine. L-Arginine <=> Agmatine + CO2 (R00566, EC 4.1.1.19). Catalysed by arginine decarboxylase: adiA (NCTC1_04463); arginine decarboxylase: speA (NCTC1_03222).
(2) Agmatine => Putrescine. Agmatine + H2O <=> Putrescine + Urea (R01157, EC 3.5.3.11). Catalysed by agmatinase: speB (NCTC1_03219).
(3) New starting compound: S-Adenosyl-L-methionine => S-Adenosylmethioninamine. S-Adenosyl-L-methionine + H+ <=> S-Adenosylmethioninamine + CO2 (R00178, EC 4.1.1.50). Catalysed by S-adenosylmethionine decarboxylase: speD (NCTC1_00120).
(4) S-Adenosylmethioninamine + Putrescine => Spermidine. S-Adenosylmethioninamine + Putrescine <=> 5'-Methylthioadenosine + Spermidine (R01920, EC 2.5.1.16). Catalysed by spermidine synthase: speE (NCTC1_00121).

[Reaction sequence 4]
(1) L-Glutamate => L-Glutamyl 5-phosphate. ATP + L-Glutamate <=> ADP + L-Glutamyl 5-phosphate (R00239, EC 2.7.2.11). Catalysed by glutamate 5-kinase: proB (NCTC1_00306).
(2) L-Glutamyl 5-phosphate => L-Glutamate 5-semialdehyde. L-Glutamate 5-semialdehyde + Orthophosphate + NADP+ <=> L-Glutamyl 5-phosphate + NADPH + H+ (R03313, EC 1.2.1.41). Catalysed by glutamate-5-semialdehyde dehydrogenase: proA (NCTC1_00307).
(3) L-Glutamate 5-semialdehyde <=> (S)-1-Pyrroline-5-carboxylate. L-Glutamate 5-semialdehyde <=> (S)-1-Pyrroline-5-carboxylate + H2O (R03314). Non-enzymatic.
(4) (S)-1-Pyrroline-5-carboxylate <=> L-Proline. L-Proline + NADP+ <=> (S)-1-Pyrroline-5-carboxylate + NADPH + H+ (R01251, EC 1.5.1.2). Catalysed by pyrroline-5-carboxylate reductase: proC (NCTC1_00334).

[Further reactions]
- (S)-1-Pyrroline-5-carboxylate <=> L-Proline. L-Proline + NAD+ <=> (S)-1-Pyrroline-5-carboxylate + NADH + H+ (R01248, EC 1.5.1.2). Catalysed by pyrroline-5-carboxylate reductase: proC.
- L-Ornithine => Putrescine. L-Ornithine <=> Putrescine + CO2 (R00670, EC 4.1.1.17). Catalysed by ornithine decarboxylase: speC (NCTC1_03253), speF_1 (NCTC1_00641).
- Putrescine => N-Acetylputrescine. Acetyl-CoA + Putrescine <=> CoA + N-Acetylputrescine (R01154, EC 2.3.1.57). Catalysed by diamine N-acetyltransferase: speG (NCTC1_01729).
- Putrescine => 4-Aminobutyraldehyde. Putrescine + 2-Oxoglutarate <=> 4-Aminobutyraldehyde + L-Glutamate (R01155, EC 2.6.1.82). Catalysed by putrescine aminotransferase: ygjG (NCTC1_03374).
- L-1-Pyrroline-3-hydroxy-5-carboxylate => Hydroxyproline. Hydroxyproline + NAD+ <=> L-1-Pyrroline-3-hydroxy-5-carboxylate + NADH + H+ (R03291, EC 1.5.1.2). Catalysed by pyrroline-5-carboxylate reductase: proC.
- L-1-Pyrroline-3-hydroxy-5-carboxylate => Hydroxyproline. Hydroxyproline + NADP+ <=> L-1-Pyrroline-3-hydroxy-5-carboxylate + NADPH + H+ (R03293, EC 1.5.1.2). Catalysed by pyrroline-5-carboxylate reductase: proC.
- L-erythro-4-Hydroxyglutamate => (4R)-4-Hydroxy-2-oxoglutarate. L-erythro-4-Hydroxyglutamate + 2-Oxoglutarate <=> (4R)-4-Hydroxy-2-oxoglutarate + L-Glutamate (R05052, EC 2.6.1.1). Catalysed by aspartate aminotransferase: aspC (NCTC1_00962).

This pathway is Arginine and proline metabolism - Shigella flexneri NCTC1 (serotype 2a).
KEGG pathway sft00330
Class: Metabolism > Amino acid metabolism

[Modules complete in this genome]
- Polyamine biosynthesis, arginine => agmatine => putrescine => spermidine (M00133)
- GABA biosynthesis, prokaryotes, putrescine => GABA (M00136)
- Proline biosynthesis, glutamate => proline (M00015)
- Arginine succinyltransferase pathway, arginine => glutamate (M00879)
